Path2Models BMID000000141781: Dioxin degradation
Organism: Burkholderia sp. (strain CCGE1002)
11 reactions and 33 genes.
The model assigns no subsystems; reactions are grouped by the KEGG pathway of their KEGG reaction, so a group may be only a fragment of its pathway. Arrows are two-way because the pipeline did not curate directions.

- H2O + 2-Hydroxy-2,4-pentadienoate ⇌ 4-hydroxy-2-oxopentanoate in the intracellular. R02601 (EC 4.2.1.-, 4.2.1.80), encoded by BC1002_4115 or BC1002_4722 or MetaCyc_GJ7J_3641_MONOMER or MetaCyc_GJ7J_4194_MONOMER or MetaCyc_GJ7J_4802_MONOMER.
- pyruvate + acetaldehyde ⇌ 4-hydroxy-2-oxopentanoate in the intracellular. 4-hydroxy-2-oxopentanoate pyruvate-lyase (acetaldehyde-forming) (EC 4.1.3.39), encoded by BC1002_4113 or BC1002_4720 or MetaCyc_GJ7J_4192_MONOMER or MetaCyc_GJ7J_4800_MONOMER or MetaCyc_GJ7J_3640_MONOMER.
- H(+) + NADH(2-) + acetyl-CoA(4-) ⇌ CoA + acetaldehyde + NAD(+) in the intracellular. acetaldehyde:NAD+ oxidoreductase (CoA-acetylating) (EC 1.2.1.10), encoded by BC1002_4114 or BC1002_4721 or MetaCyc_GJ7J_5848_MONOMER or MetaCyc_GJ7J_6293_MONOMER or MetaCyc_GJ7J_6309_MONOMER or MetaCyc_GJ7J_6411_MONOMER or MetaCyc_GJ7J_3763_MONOMER or MetaCyc_GJ7J_4138_MONOMER or MetaCyc_GJ7J_4623_MONOMER or MetaCyc_GJ7J_5419_MONOMER or MetaCyc_GJ7J_5620_MONOMER or MetaCyc_GJ7J_886_MONOMER or MetaCyc_GJ7J_1166_MONOMER or MetaCyc_GJ7J_1660_MONOMER or MetaCyc_GJ7J_3049_MONOMER or MetaCyc_GJ7J_3237_MONOMER or MetaCyc_GJ7J_4193_MONOMER or MetaCyc_GJ7J_4801_MONOMER.
- H(+) + NADH(2-) + biphenyl + dioxygen ⇌ (1S,2R)-3-phenylcyclohexa-3,5-diene-1,2-diol + NAD(+) in the intracellular. biphenyl,NADH2:oxygen oxidoreductase (2,3-hydroxylating) (EC 1.14.12.18), encoded by BC1002_3448.
- H(+) + biphenyl + dioxygen + NADPH ⇌ (1S,2R)-3-phenylcyclohexa-3,5-diene-1,2-diol + NADP(+) in the intracellular. biphenyl,NADH:oxygen oxidoreductase (2,3-hydroxylating) (EC 1.14.12.18), encoded by BC1002_3448.
- H(+) + dioxygen + NADPH + 4-chlorobiphenyl ⇌ NADP(+) + (1S,2R)-3-(4-chlorophenyl)cyclohexa-3,5-diene-1,2-diol in the intracellular. R05262 (EC 1.14.12.18), encoded by BC1002_3448.
- H(+) + NADH(2-) + dioxygen + 4-chlorobiphenyl ⇌ (1S,2R)-3-(4-chlorophenyl)cyclohexa-3,5-diene-1,2-diol + NAD(+) in the intracellular. biphenyl,NADH:oxygen oxidoreductase (2,3-hydroxylating) (EC 1.14.12.18), encoded by BC1002_3448.
- 2 H(+) + NADH(2-) + salicylate + dioxygen ⇌ CO(2) + catechol + H2O + NAD(+) in the intracellular. salicylate,NADH:oxygen oxidoreductase (1-hydroxylating, decarboxylating) (EC 1.14.13.1), encoded by BC1002_4935.
- H(+) + 2-Hydroxy-6-oxo-6-(4'-chlorophenyl)-hexa-2,4-dienoate ⇌ dioxygen + 4'-chlorobiphenyl-2,3-diol in the intracellular. 2,3-Dihydroxy-4'-chlorobiphenyl:oxygen 1,2-oxidoreductase (decyclizing) (EC 1.13.11.39), encoded by BC1002_4119.
- H(+) + 2,6-Dioxo-6-phenylhexa-3-enoate ⇌ biphenyl-2,3-diol + dioxygen in the intracellular. Biphenyl-2,3-diol:oxygen 1,2-oxidoreductase (decyclizing) (EC 1.13.11.39), encoded by BC1002_4119.
- (3E)-2-oxohex-3-enedioate ⇌ (3E)-2-oxohex-3-enedioate in the intracellular. R03966 (EC 5.3.2.-, 5.3.2.6), encoded by BC1002_3699 or BC1002_5122.

Genes: BC1002_4113, BC1002_4720, MetaCyc_GJ7J_4192_MONOMER, MetaCyc_GJ7J_4800_MONOMER, MetaCyc_GJ7J_3640_MONOMER, BC1002_4115, BC1002_4722, MetaCyc_GJ7J_3641_MONOMER, MetaCyc_GJ7J_4194_MONOMER, MetaCyc_GJ7J_4802_MONOMER, BC1002_3699, BC1002_5122, BC1002_4114, BC1002_4721, MetaCyc_GJ7J_5848_MONOMER, MetaCyc_GJ7J_6293_MONOMER, MetaCyc_GJ7J_6309_MONOMER, MetaCyc_GJ7J_6411_MONOMER, MetaCyc_GJ7J_3763_MONOMER, MetaCyc_GJ7J_4138_MONOMER, MetaCyc_GJ7J_4623_MONOMER, MetaCyc_GJ7J_5419_MONOMER, MetaCyc_GJ7J_5620_MONOMER, MetaCyc_GJ7J_886_MONOMER, MetaCyc_GJ7J_1166_MONOMER, MetaCyc_GJ7J_1660_MONOMER, MetaCyc_GJ7J_3049_MONOMER, MetaCyc_GJ7J_3237_MONOMER, MetaCyc_GJ7J_4193_MONOMER, MetaCyc_GJ7J_4801_MONOMER, BC1002_3448, BC1002_4119, BC1002_4935